D-tagatose 6-phosphate degradation in Alicyclobacillus sacchari

Class: Carbohydrate metabolism. Proteins placed by automatic annotation (unreviewed entries).

Sub-pathway: D-glyceraldehyde 3-phosphate and glycerone phosphate from D-tagatose 6-phosphate
Step 1 of 2: tagatose-6-phosphate kinase (EC 2.7.1.144). Genes: C7445_102138 (A0A4R8LSF0)
  D-tagatofuranose 6-phosphate + ATP = D-tagatofuranose 1,6-bisphosphate + ADP + H(+) [RHEA:12420]
